L-arginine biosynthesis in Labedella phragmitis

Class: Amino-acid biosynthesis. Proteins placed by automatic annotation (unreviewed entries).

Sub-pathway: N(2)-acetyl-L-ornithine from L-glutamate
Step 1 of 4: amino-acid N-acetyltransferase (EC 2.3.1.1); glutamate N-acetyltransferase (EC 2.3.1.35). Genes: argJ (ELQ90_13445, A0A3S4BBW0)
  L-glutamate + acetyl-CoA = N-acetyl-L-glutamate + CoA + H(+) [RHEA:24292]
  N(2)-acetyl-L-ornithine + L-glutamate = N-acetyl-L-glutamate + L-ornithine [RHEA:15349]
Step 2 of 4: acetylglutamate kinase (EC 2.7.2.8). Genes: argB (ELQ90_13440, A0A3S3ZHY1)
  N-acetyl-L-glutamate + ATP = N-acetyl-L-glutamyl 5-phosphate + ADP [RHEA:14629]
Step 3 of 4: N-acetyl-gamma-glutamyl-phosphate reductase (EC 1.2.1.38). Genes: argC (ELQ90_13450, A0A444PPW0)
  N-acetyl-L-glutamate 5-semialdehyde + phosphate + NADP(+) = N-acetyl-L-glutamyl 5-phosphate + NADPH + H(+) [RHEA:21588]
Step 4 of 4: acetylornithine transaminase (EC 2.6.1.11). Genes: argD (ELQ90_13435, A0A3S4AED5)
  N(2)-acetyl-L-ornithine + 2-oxoglutarate = N-acetyl-L-glutamate 5-semialdehyde + L-glutamate [RHEA:18049]

Sub-pathway: carbamoyl phosphate from bicarbonate
Step 1 of 1: carbamoyl-phosphate synthase (glutamine-hydrolyzing) (EC 6.3.5.5). Genes: carA (ELQ90_06350, A0A3S4DMF5)
  hydrogencarbonate + L-glutamine + 2 ATP + H2O = carbamoyl phosphate + L-glutamate + 2 ADP + phosphate + 2 H(+) [RHEA:18633]
  L-glutamine + H2O = L-glutamate + NH4(+) [RHEA:15889]
Step 1 of 1: carbamoyl-phosphate synthase (glutamine-hydrolyzing) (EC 6.3.5.5); carbamoyl-phosphate synthase (ammonia) (EC 6.3.4.16). Genes: carB (ELQ90_06355, A0A3S5CEW0)
  hydrogencarbonate + L-glutamine + 2 ATP + H2O = carbamoyl phosphate + L-glutamate + 2 ADP + phosphate + 2 H(+) [RHEA:18633]
  hydrogencarbonate + NH4(+) + 2 ATP = carbamoyl phosphate + 2 ADP + phosphate + 2 H(+) [RHEA:18029]

Sub-pathway: L-arginine from L-ornithine and carbamoyl phosphate
Step 2 of 3: argininosuccinate synthase (EC 6.3.4.5). Genes: argG (ELQ90_00495, A0A444PX71)
  L-citrulline + L-aspartate + ATP = 2-(N(omega)-L-arginino)succinate + AMP + diphosphate + H(+) [RHEA:10932]
Step 3 of 3: argininosuccinate lyase (EC 4.3.2.1). Genes: argH (ELQ90_13425, A0A3S4D8A8)
  2-(N(omega)-L-arginino)succinate = fumarate + L-arginine [RHEA:24020]
